A KEGG organism pathway
Organism: Nannocystis punicea (Prokaryotes > Bacteria > Myxococcota > Nannocystis)
Genes are placed on KEGG's reference pathway by orthology. The organism may not use every step.

## Reactions
- L-Glutamate => L-Glutamyl 5-phosphate. ATP + L-Glutamate <=> ADP + L-Glutamyl 5-phosphate (R00239, EC 2.7.2.11). Catalysed by glutamate 5-kinase: proB (O0S08_01305).
- L-Glutamyl 5-phosphate => L-Glutamate 5-semialdehyde. L-Glutamate 5-semialdehyde + Orthophosphate + NADP+ <=> L-Glutamyl 5-phosphate + NADPH + H+ (R03313, EC 1.2.1.41). Catalysed by glutamate-5-semialdehyde dehydrogenase: O0S08_01310.

Name of this pathway: Carbapenem biosynthesis - Nannocystis punicea
KEGG pathway nann00332
Class: Metabolism > Biosynthesis of other secondary metabolites

Carbapenems are broad-spectrum beta-lactam antibiotics, which are often considered as the antibiotics of last resort. A naturally occurring carbapenem, thienamycin, was first discovered in Streptomyces cattleya. This diagram shows how a simple carbapenem, carbapenem-3-carboxylate, is synthesized from malonyl-CoA and pyrroline-5-carboxylate. For structurally complex carbapenems, such as thienamycin, olivanic acid, epi-thienamycin and carbapenems of the OA-6129 group, uncertainty remains about the mechanism and timing for the inversion of the C-5 carbapenam bridgehead, the desaturation of the C-2/C-3 bond and the attachment of the C-2 and C-6 side chains.
